Protein homeostasis > ubiquitin-proteasome system > membrane-associated protein degradation > ER-associated protein degradation (ERAD) > substrate processing > deubiquinating protease (OTU1)
Glycine max, MapMan bin assignment (PLAZA 5.0)

Identifier: 19.2.4.2.3.3
Parent bin: Protein homeostasis > ubiquitin-proteasome system > membrane-associated protein degradation > ER-associated protein degradation (ERAD) > substrate processing

Genes assigned to this bin (2):
- LOC100787261 (ubiquitin thioesterase otubain-like)
- LOC100803170 (OVARIAN TUMOR DOMAIN-containing deubiquitinating enzyme 1)
